Organism: Rhodopirellula maiorica SM1. Proteins placed by automatic annotation (unreviewed entries).

Sub-pathway: 3-deoxy-D-manno-octulosonate from D-ribulose 5-phosphate
Step 2 of 3: 3-deoxy-8-phosphooctulonate synthase (EC 2.5.1.55). Genes: kdsA (RMSM_03282, M5S0W5)
  D-arabinose 5-phosphate + phosphoenolpyruvate + H2O = 3-deoxy-alpha-D-manno-2-octulosonate-8-phosphate + phosphate [RHEA:14053]

Pathway: 3-deoxy-D-manno-octulosonate biosynthesis (carbohydrate biosynthesis) in Rhodopirellula maiorica SM1.
